MapMan bin: Cytoskeleton organisation > microtubular network > microtubule Tubulin heterodimer formation > gamma-Tubulin Ring Complex (gamma-TuRC) > component GCP5
Species: Fragaria vesca
Database: MapMan bin assignment (PLAZA 5.0)
Identifier: 20.1.2.1.5
Parent bin: Cytoskeleton organisation > microtubular network > microtubule Tubulin heterodimer formation > gamma-Tubulin Ring Complex (gamma-TuRC)

Genes assigned to this bin (1):
- FvH4_2g40750
